MapMan bin: Vesicle trafficking > exocytic trafficking > secretory vesicle trafficking
Species: Triticum aestivum
Database: MapMan bin assignment (PLAZA 5.0)
Identifier: 22.5.3
Parent bin: Vesicle trafficking > exocytic trafficking
Child terms with annotated genes: Vesicle trafficking > exocytic trafficking > secretory vesicle trafficking > membrane trafficking factor (GFS9) (3); Vesicle trafficking > exocytic trafficking > secretory vesicle trafficking > ECHIDNA-YIP trafficking complex (11)

Vesicle trafficking > exocytic trafficking > secretory vesicle trafficking > membrane trafficking factor (GFS9) (3):
LOC123188935, LOC123053027, LOC123045193

Vesicle trafficking > exocytic trafficking > secretory vesicle trafficking > ECHIDNA-YIP trafficking complex (11):
LOC123038930, LOC123061451, LOC123062723, LOC123070095, LOC123071545, LOC123078543, LOC123079882, LOC123113729, LOC123149559, LOC123170230, LOC123180595
